Pentose phosphate pathway in Tissierella praeacuta DSM 18095
Subsystem of EMBL GEMs Tissierella praeacuta DSM 18095, a genome-scale metabolic model of Tissierella praeacuta DSM 18095. It holds 8 reactions and 8 genes.
The model file names no subsystems; reactions are grouped by the subsystem or pathway that their identifiers have in BiGG, VMH, KEGG or MetaCyc, so a group may be only a fragment of its pathway.

- 6-Phospho-D-gluconate + NADP+ -> CO2 + NADPH + D-Ribulose 5-phosphate in the cytosol. Phosphogluconate dehydrogenase (EC 1.1.1.44), encoded by gnd.
- D-Ribulose 5-phosphate <-> D-Xylulose 5-phosphate in the cytosol. Ribulose 5-phosphate 3-epimerase (EC 5.1.3.1), encoded by rpe.
- Alpha-D-Ribose 5-phosphate + D-Xylulose 5-phosphate <-> Glyceraldehyde 3-phosphate + Sedoheptulose 7-phosphate in the cytosol. Transketolase (EC 2.2.1.1), encoded by DYH41_RS11155 and DYH41_RS11160.
- Glyceraldehyde 3-phosphate + Sedoheptulose 7-phosphate <-> D-Erythrose 4-phosphate + D-Fructose 6-phosphate in the cytosol. Transaldolase (EC 2.2.1.2), encoded by fsa.
- Sedoheptulose 1,7-bisphosphate <-> Dihydroxyacetone phosphate + D-Erythrose 4-phosphate in the cytosol. Sedoheptulose 1,7-bisphosphate D-glyceraldehyde-3-phosphate-lyase (EC 4.1.2.13), encoded by DYH41_RS01970.
- D-Erythrose 4-phosphate + D-Xylulose 5-phosphate <-> D-Fructose 6-phosphate + Glyceraldehyde 3-phosphate in the cytosol. Transketolase (EC 2.2.1.1), encoded by DYH41_RS11155 and DYH41_RS11160.
- ATP + Sedoheptulose 7-phosphate -> ADP + H+ + Sedoheptulose 1,7-bisphosphate in the cytosol. Phosphofructokinase (s7p) (EC 2.7.1.11), encoded by pfkA.
- Alpha-D-Ribose 5-phosphate <-> D-Ribulose 5-phosphate in the cytosol. Ribose-5-phosphate isomerase (EC 5.3.1.6), encoded by rpiB.